Organism: Bizionia paragorgiae. Proteins placed by automatic annotation (unreviewed entries).

Sub-pathway: UMP from uridine
Step 1 of 1: uridine/cytidine kinase (EC 2.7.1.48). Genes: SAMN04487990_1233 (A0A1H4CYI7)
  uridine + ATP = UMP + ADP + H(+) [RHEA:16825]
  cytidine + ATP = CMP + ADP + H(+) [RHEA:24674]

Pathway: UMP biosynthesis via salvage pathway (pyrimidine metabolism) in Bizionia paragorgiae.
